EMBL GEMs Borreliella japonica ATCC 51557: Pyruvate metabolism
Organism: Borreliella japonica ATCC 51557
3 reactions and 2 genes.
The model file names no subsystems; reactions are grouped by the subsystem or pathway that their identifiers have in BiGG, VMH, KEGG or MetaCyc, so a group may be only a fragment of its pathway.

1. Acetate kinase, EC 2.7.2.15
   Acetate + ATP <-> Acetyl phosphate + ADP  (cytosol)
   Genes: WP_091971913.1

2. Phosphotransacetylase, EC 2.3.1.8
   Acetyl-CoA + Phosphate <-> Acetyl phosphate + CoA  (cytosol)
   Genes: WP_091972295.1

3. Lactate racemase, EC 5.1.2.1
   L-Lactate <-> D-Lactate  (cytosol)

Genes: WP_091971913.1, WP_091972295.1